Pathway: Cobalamin transport and metabolism - Deinococcus superficialis VB343
KEGG pathway dsj04980
Organism: Deinococcus superficialis VB343 (Prokaryotes > Bacteria > Deinococcota > Deinococcales)
Genes are placed on KEGG's reference pathway by orthology. The organism may not use every step.
Only part of this genome's gene assignments is listed here.
Class: Organismal Systems > Digestive system

[Interactions and regulation (reference wiring, genes placed by orthology)]
  Cobamide coenzyme activates scpA.

[Genes]
  scpA (ACINK0_00365): methylmalonyl-CoA mutase [K01847; EC 5.4.99.2]
